Organism: Arabidopsis thaliana
Source: MapMan bin assignment (Mercator4 X4, Ensembl Plants 39)

Genes assigned to this bin (3):
- APK4 (adenosine-5'-phosphosulfate (APS) kinase 4)
- APK3 (adenosine-5'-phosphosulfate (APS) kinase 3)
- AKN2 (APS-kinase 2)

MapMan bin: Nutrient uptake > sulfur assimilation > sulfate assimilation > APS kinase
Identifier: 25.2.1.2
Parent bin: Nutrient uptake > sulfur assimilation > sulfate assimilation
